Protein biosynthesis > ribosome biogenesis > large ribosomal subunit (LSU) > LSU processome > 60S ribosomal subunit cytoplasmic maturation > maturation factor (NSA2)
Citrus clementina, MapMan bin assignment (PLAZA 5.0)

Identifier: 17.1.2.2.3.3
Parent bin: Protein biosynthesis > ribosome biogenesis > large ribosomal subunit (LSU) > LSU processome > 60S ribosomal subunit cytoplasmic maturation

Genes assigned to this bin (1):
- LOC18039499 (ribosome biogenesis protein NSA2 homolog)
